# Tyrosine metabolism - Kluyvera genomosp. 3
KEGG pathway kgn00350
Organism: Kluyvera genomosp. 3 (Prokaryotes > Bacteria > Enterobacteria > Kluyvera)
Derived from the reference map by orthology, which does not show that the pathway is active here.
Only part of this genome's gene assignments is listed here.
Class: Metabolism > Amino acid metabolism

Homoprotocatechuate degradation, homoprotocatechuate => 2-oxohept-3-enedioate (module M00533, complete in this genome):
1. 3,4-Dihydroxyphenylacetate <=> 2-Hydroxy-5-carboxymethylmuconate semialdehyde. 3,4-Dihydroxyphenylacetate + Oxygen <=> 2-Hydroxy-5-carboxymethylmuconate semialdehyde (R03303, EC 1.13.11.15). Catalysed by 3,4-dihydroxyphenylacetate 2,3-dioxygenase: hpaD (GY169_18525).
2. 2-Hydroxy-5-carboxymethylmuconate semialdehyde <=> 5-Carboxymethyl-2-hydroxymuconate. 2-Hydroxy-5-carboxymethylmuconate semialdehyde + NAD+ + H2O <=> 5-Carboxymethyl-2-hydroxymuconate + NADH + H+ (R04418, EC 1.2.1.60). Catalysed by 5-carboxymethyl-2-hydroxymuconic-semialdehyde dehydrogenase: hpaE (GY169_18530).
3. 5-Carboxymethyl-2-hydroxymuconate <=> 5-Carboxy-2-oxohept-3-enedioate (R04379, EC 5.3.3.10). Catalysed by 5-carboxymethyl-2-hydroxymuconate isomerase: GY169_18520.
4. 5-Carboxy-2-oxohept-3-enedioate => 2-Hydroxyhepta-2,4-dienedioate. 5-Carboxy-2-oxohept-3-enedioate <=> 2-Hydroxyhepta-2,4-dienedioate + CO2 (R04380, EC 4.1.1.68). Catalysed by 5-oxopent-3-ene-1,2,5-tricarboxylate decarboxylase / 2-hydroxyhepta-2,4-diene-1,7-dioate isomerase: GY169_18535.
5. 2-Hydroxyhepta-2,4-dienedioate <=> 2-Oxohept-3-enedioate. 2-Oxohept-3-enedioate <=> 2-Hydroxyhepta-2,4-dienedioate (R04134, EC 5.3.3.-). Catalysed by 5-oxopent-3-ene-1,2,5-tricarboxylate decarboxylase / 2-hydroxyhepta-2,4-diene-1,7-dioate isomerase: GY169_18535.

Further reactions:
* L-Tyrosine <=> 3-(4-Hydroxyphenyl)pyruvate. L-Tyrosine + 2-Oxoglutarate <=> 3-(4-Hydroxyphenyl)pyruvate + L-Glutamate (R00734, EC 2.6.1.1, 2.6.1.57, 2.6.1.9). Catalysed by aspartate aminotransferase: GY169_15605; histidinol-phosphate aminotransferase: hisC (GY169_08520); aromatic-amino-acid transaminase: tyrB (GY169_21895).
* 4-Maleylacetoacetate <=> 4-Fumarylacetoacetate (R03181, EC 5.2.1.2). Catalysed by maleylacetoacetate isomerase: maiA (GY169_07975).
* 3,4-Dihydroxyphenylacetaldehyde => 3,4-Dihydroxyphenylacetate. 3,4-Dihydroxyphenylacetaldehyde + NAD+ + H2O <=> 3,4-Dihydroxyphenylacetate + NADH + H+ (R03300, EC 1.2.1.39). Catalysed by phenylacetaldehyde dehydrogenase: GY169_12070.
* Tyramine => 4-Hydroxyphenylacetaldehyde. Tyramine + H2O + Oxygen <=> 4-Hydroxyphenylacetaldehyde + Ammonia + Hydrogen peroxide (R02382, EC 1.4.3.21). Catalysed by primary-amine oxidase: tynA (GY169_11985).
* 4-Hydroxyphenylacetaldehyde <=> 4-Hydroxyphenylacetate. 4-Hydroxyphenylacetaldehyde + NAD+ + H2O <=> 4-Hydroxyphenylacetate + NADH + H+ (R02695, EC 1.2.1.39). Catalysed by phenylacetaldehyde dehydrogenase: GY169_12070.
* 2,5-Dihydroxybenzoate => Maleylpyruvate. 2,5-Dihydroxybenzoate + Oxygen <=> Maleylpyruvate (R02656, EC 1.13.11.4). Catalysed by gentisate 1,2-dioxygenase: gtdA (GY169_07965).
* 3-Fumarylpyruvate => Pyruvate + Fumarate. 3-Fumarylpyruvate + H2O <=> Fumarate + Pyruvate (R01085, EC 3.7.1.20). Catalysed by fumarylpyruvate hydrolase: GY169_07970.
* 4-Hydroxyphenylacetate => 3,4-Dihydroxyphenylacetate. 4-Hydroxyphenylacetate + Oxygen + NADH + H+ <=> 3,4-Dihydroxyphenylacetate + NAD+ + H2O (R02698, EC 1.14.14.9). Catalysed by 4-hydroxyphenylacetate 3-monooxygenase: hpaB (GY169_18495); flavin reductase (NADH): GY169_18490.
* 2-Hydroxyhepta-2,4-dienedioate => 2,4-Dihydroxyhept-2-enedioate. 2-Hydroxyhepta-2,4-dienedioate + H2O <=> 2,4-Dihydroxyhept-2-enedioate (R06897, EC 4.2.1.-). Catalysed by 2-oxo-hept-3-ene-1,7-dioate hydratase: hpaH (GY169_18515).
* 2,4-Dihydroxyhept-2-enedioate => Succinate semialdehyde. Succinate semialdehyde + Pyruvate <=> 2,4-Dihydroxyhept-2-enedioate (R01647, EC 4.1.2.52). Catalysed by 4-hydroxy-2-oxoheptanedioate aldolase: hpaI (GY169_18510).
* Succinate semialdehyde => Succinate. Succinate semialdehyde + NAD+ + H2O <=> Succinate + NADH + H+ (R00713, EC 1.2.1.16). Catalysed by succinate-semialdehyde dehydrogenase / glutarate-semialdehyde dehydrogenase: GY169_02830, GY169_20505.
* Succinate semialdehyde => Succinate. Succinate semialdehyde + NADP+ + H2O <=> Succinate + NADPH + H+ (R00714, EC 1.2.1.16, 1.2.1.79). Catalysed by succinate-semialdehyde dehydrogenase / glutarate-semialdehyde dehydrogenase: GY169_02830, GY169_20505.
* 2-Oxohept-3-enedioate => 2,4-Dihydroxyhept-2-enedioate. 2-Oxohept-3-enedioate + H2O <=> 2,4-Dihydroxyhept-2-enedioate (R04132, EC 4.2.1.-). Catalysed by 2-oxo-hept-3-ene-1,7-dioate hydratase: hpaH.
* Dopamine => 3,4-Dihydroxyphenylacetaldehyde. Dopamine + H2O + Oxygen <=> 3,4-Dihydroxyphenylacetaldehyde + Ammonia + Hydrogen peroxide (R04300, EC 1.4.3.21). Catalysed by primary-amine oxidase: tynA.
* 3-Hydroxyphenylacetate => 3,4-Dihydroxyphenylacetate. 3-Hydroxyphenylacetate + Oxygen + NADH + H+ <=> 3,4-Dihydroxyphenylacetate + NAD+ + H2O (R03299, EC 1.14.14.9). Catalysed by 4-hydroxyphenylacetate 3-monooxygenase: hpaB; flavin reductase (NADH): GY169_18490.
* 3,4-Dihydroxyphenylethyleneglycol <=> 3,4-Dihydroxymandelaldehyde. 3,4-Dihydroxyphenylethyleneglycol + NAD+ <=> 3,4-Dihydroxymandelaldehyde + NADH + H+ (R04880, EC 1.1.1.1). Catalysed by S-(hydroxymethyl)glutathione dehydrogenase / alcohol dehydrogenase: GY169_11010; acetaldehyde dehydrogenase / alcohol dehydrogenase: adhE (GY169_10630); alcohol dehydrogenase, propanol-preferring: adhP (GY169_11755); alcohol dehydrogenase: yiaY (GY169_01330), fucO (GY169_23090).

Modules complete in this genome:
* Homoprotocatechuate degradation, homoprotocatechuate => 2-oxohept-3-enedioate (M00533)
